Multi-process regulation > phosphatidylinositol and inositol phosphate system > degradation > phosphatidylinositol phospholipase C (PI-PLC)
Arabidopsis thaliana, MapMan bin assignment (PLAZA 5.0)

Identifier: 27.5.2.8
Parent bin: Multi-process regulation > phosphatidylinositol and inositol phosphate system > degradation

Genes assigned to this bin (8):
PLC2, PLC1, PLC9, AT3G55940, AT2G40116, PLC5, PLC4, PLC8
